L-tryptophan biosynthesis in Halomonas daqiaonensis

Class: Amino-acid biosynthesis. Proteins placed by automatic annotation (unreviewed entries).

Sub-pathway: L-tryptophan from chorismate
Step 1 of 5: anthranilate synthase (EC 4.1.3.27). Genes: trpE (SAMN04488129_12718, A0A1H7VV53)
  chorismate + L-glutamine = anthranilate + pyruvate + L-glutamate + H(+) [RHEA:21732]
Step 2 of 5: anthranilate phosphoribosyltransferase (EC 2.4.2.18). Genes: trpD (SAMN04488129_12720, A0A1H7VVC9)
  N-(5-phospho-beta-D-ribosyl)anthranilate + diphosphate = 5-phospho-alpha-D-ribose 1-diphosphate + anthranilate [RHEA:11768]
Step 3 of 5: phosphoribosylanthranilate isomerase (EC 5.3.1.24). Genes: trpF (SAMN04488129_102181, A0A1H7HB62)
  N-(5-phospho-beta-D-ribosyl)anthranilate = 1-(2-carboxyphenylamino)-1-deoxy-D-ribulose 5-phosphate [RHEA:21540]
Step 4 of 5: indole-3-glycerol-phosphate synthase (EC 4.1.1.48). Genes: trpC (SAMN04488129_12721, A0A1H7VU05)
  1-(2-carboxyphenylamino)-1-deoxy-D-ribulose 5-phosphate + H(+) = (1S,2R)-1-C-(indol-3-yl)glycerol 3-phosphate + CO2 + H2O [RHEA:23476]
Step 5 of 5: tryptophan synthase (EC 4.2.1.20). Genes: trpA (SAMN04488129_102179, A0A1H7HAX3), trpB (SAMN04488129_102180, A0A1H7HDX2)
  (1S,2R)-1-C-(indol-3-yl)glycerol 3-phosphate + L-serine = D-glyceraldehyde 3-phosphate + L-tryptophan + H2O [RHEA:10532]
